Vitamin B6 metabolism - Sinocyclocheilus rhinocerous
KEGG pathway srx00750
Organism: Sinocyclocheilus rhinocerous (Eukaryotes > Animals > Fishes > Cypriniformes)
The steps and any description are KEGG's general ones. This genome's genes are matched to them by orthology.
Class: Metabolism > Metabolism of cofactors and vitamins

## Reactions
- 2-Oxo-3-hydroxy-4-phosphobutanoate <=> O-Phospho-4-hydroxy-L-threonine. O-Phospho-4-hydroxy-L-threonine + 2-Oxoglutarate <=> 2-Oxo-3-hydroxy-4-phosphobutanoate + L-Glutamate (R05085, EC 2.6.1.52). Catalysed by phosphoserine aminotransferase: psat1 (107728369).
- Pyridoxine phosphate => Pyridoxal phosphate. Pyridoxine phosphate + Oxygen <=> Hydrogen peroxide + Pyridoxal phosphate (R00278, EC 1.4.3.5). Catalysed by pyridoxamine 5'-phosphate oxidase: 107743793, 107754092.
- Pyridoxal => Pyridoxal phosphate. ATP + Pyridoxal <=> ADP + Pyridoxal phosphate (R00174, EC 2.7.1.35). Catalysed by pyridoxine kinase: 107713718, 107718319, 107746277.
- Pyridoxal phosphate => Pyridoxal. Pyridoxal phosphate + H2O <=> Pyridoxal + Orthophosphate (R00173, EC 3.1.3.74). Catalysed by pyridoxal phosphatase: 107733290, 107751583; pyridoxal phosphate phosphatase PHOSPHO2: 107709083, 107746632.
- Pyridoxal => 4-Pyridoxate. Pyridoxal + Oxygen + H2O <=> 4-Pyridoxate + Hydrogen peroxide (R01709, EC 1.2.3.1). Catalysed by aldehyde oxidase: 107739315, aox6 (107739343).
- Pyridoxine <=> Pyridoxal. Pyridoxine + Oxygen <=> Pyridoxal + Hydrogen peroxide (R01711, EC 1.4.3.5). Catalysed by pyridoxamine 5'-phosphate oxidase: 107743793, 107754092.
- Pyridoxine => Pyridoxine phosphate. ATP + Pyridoxine <=> ADP + Pyridoxine phosphate (R01909, EC 2.7.1.35). Catalysed by pyridoxine kinase: 107713718, 107718319, 107746277.
- Pyridoxine phosphate => Pyridoxine. Pyridoxine + Orthophosphate <=> Pyridoxine phosphate + H2O (R01911, EC 3.1.3.74). Catalysed by pyridoxal phosphatase: 107733290, 107751583; pyridoxal phosphate phosphatase PHOSPHO2: 107709083, 107746632.
- Pyridoxamine phosphate => Pyridoxal phosphate. Pyridoxamine phosphate + H2O + Oxygen <=> Pyridoxal phosphate + Ammonia + Hydrogen peroxide (R00277, EC 1.4.3.5). Catalysed by pyridoxamine 5'-phosphate oxidase: 107743793, 107754092.
- Pyridoxamine <=> Pyridoxal. Pyridoxamine + H2O + Oxygen <=> Pyridoxal + Ammonia + Hydrogen peroxide (R01710, EC 1.4.3.5). Catalysed by pyridoxamine 5'-phosphate oxidase: 107743793, 107754092.
- Pyridoxamine => Pyridoxamine phosphate. ATP + Pyridoxamine <=> ADP + Pyridoxamine phosphate (R02493, EC 2.7.1.35). Catalysed by pyridoxine kinase: 107713718, 107718319, 107746277.
- Pyridoxamine phosphate => Pyridoxamine. Pyridoxamine + Orthophosphate <=> Pyridoxamine phosphate + H2O (R02494, EC 3.1.3.74). Catalysed by pyridoxal phosphatase: 107733290, 107751583; pyridoxal phosphate phosphatase PHOSPHO2: 107709083, 107746632.
